Organism: Caenorhabditis elegans

Inferred computationally, by protein orthology, from the curated human pathway; names of forms and residue numbers follow that pathway's proteins.

Steps (the source gives no order):

(1) WWTR1 (TAZ) binds TEAD
Equation: yap-1 + egl-44(1-426) -> TEAD:WWTR1(TAZ)
Compartment: nucleoplasm
Where:
  TEAD:WWTR1(TAZ) = complex of yap-1, egl-44(1-426)
References, PMID: 19324876, 19324877
Follows, from another pathway: Translocation of WWTR1 (TAZ) to the nucleus

(2) YAP1 binds TEAD4
Equation: yap-1 + egl-44(1-434) -> TEAD4:YAP1
Compartment: nucleoplasm
Where:
  TEAD4:YAP1 = complex of yap-1, egl-44(1-434)
References, PMID: 19324876
Follows, from another pathway: Translocation of YAP1 to the nucleus

(3) YAP1 binds TEAD2
Equation: egl-44(1-447) + yap-1 -> TEAD2:YAP1
Compartment: nucleoplasm
Where:
  TEAD2:YAP1 = complex of egl-44(1-447), yap-1
References, PMID: 19324876
Follows, from another pathway: Translocation of YAP1 to the nucleus

(4) YAP1 binds TEAD3
Equation: yap-1 + egl-44(2-435) -> TEAD3:YAP1
Compartment: nucleoplasm
Where:
  TEAD3:YAP1 = complex of yap-1, egl-44(2-435)
References, PMID: 19324876
Follows, from another pathway: Translocation of YAP1 to the nucleus

(5) YAP1 binds TEAD1
Equation: yap-1 + egl-44(1-426) -> TEAD1:YAP1
Compartment: nucleoplasm
Where:
  TEAD1:YAP1 = complex of yap-1, egl-44(1-426)
References, PMID: 19324876
Follows, from another pathway: Translocation of YAP1 to the nucleus

(6) WWTR1 (TAZ), TBX5, and PCAF form a complex
Equation: Homologues of TBX5 + pcaf-1 + yap-1 -> TBX5:WWTR1:PCAF
Compartment: nucleoplasm
Where:
  Homologues of TBX5 = any of tbx-35, TBX5 (tbx-30), tbx-40, tbx-39, tbx-34
  TBX5:WWTR1:PCAF = complex of Homologues of TBX5, pcaf-1, yap-1
References, PMID: 16332960
Follows, from another pathway: Translocation of WWTR1 (TAZ) to the nucleus

Genes (8): egl-44, pcaf-1, tbx-30, tbx-34, tbx-35, tbx-39, tbx-40, yap-1

These steps make up the pathway: YAP1- and WWTR1 (TAZ)-stimulated gene expression
Reactome R-CEL-2032785; GO: transcription initiation at RNA polymerase II promoter (GO:0006367)

Parent pathway: Generic Transcription Pathway

References, PMID: 20452772, 16332960